EMBL GEMs Streptomyces autolyticus CGMCC0516: Nucleotides and nucleic acids
Organism: Streptomyces autolyticus CGMCC0516
4 reactions and 1 gene.
The model file names no subsystems; reactions are grouped by the subsystem or pathway that their identifiers have in BiGG, VMH, KEGG or MetaCyc, so a group may be only a fragment of its pathway.

1. 3  nucleotidase  3  AMP (3NUCLE1), EC 3.1.3.6
   H2O + 3'-AMP => Adenosine + Phosphate  (cytosol)
   Genes: WP_079257241.1

2. 3  nucleotidase  3  UMP (3NUCLE2), EC 3.1.3.6
   H2O + 3'-UMP => Phosphate + Uridine  (cytosol)
   Genes: WP_079257241.1

3. 3  nucleotidase  3  cMP (3NUCLE3), EC 3.1.3.6
   H2O + 3'-cmp => Cytidine + Phosphate  (cytosol)
   Genes: WP_079257241.1

4. 3  nucleotidase  guanosine 3  phosphate (3NUCLE4), EC 3.1.3.6
   H2O + 3'-GMP => Guanosine + Phosphate  (cytosol)
   Genes: WP_079257241.1